Organism: Fragaria vesca
Source: MapMan bin assignment (PLAZA 5.0)

Genes assigned to this bin (1):
- FvH4_5g08320

MapMan bin: Protein homeostasis > ubiquitin-proteasome system > ubiquitin-fold protein conjugation > UFM conjugation > UFM-activating E1 protein
Identifier: 19.2.2.6.2
Parent bin: Protein homeostasis > ubiquitin-proteasome system > ubiquitin-fold protein conjugation > UFM conjugation
